Coenzyme metabolism > iron-sulfur cluster assembly machinery > mitochondrial ISC system
Pisum sativum, MapMan bin assignment (PLAZA 5.0)

Identifier: 7.11.2
Parent bin: Coenzyme metabolism > iron-sulfur cluster assembly machinery
Child terms with annotated genes: Coenzyme metabolism > iron-sulfur cluster assembly machinery > mitochondrial ISC system > assembly phase (6); Coenzyme metabolism > iron-sulfur cluster assembly machinery > mitochondrial ISC system > transfer phase (10); Coenzyme metabolism > iron-sulfur cluster assembly machinery > mitochondrial ISC system > export machinery (4)

Coenzyme metabolism > iron-sulfur cluster assembly machinery > mitochondrial ISC system > assembly phase (6):
- Psat0s2168g0040
- Psat2g172800
- Psat3g085640
- Psat3g200920
- Psat4g007800
- Psat7g014800

Coenzyme metabolism > iron-sulfur cluster assembly machinery > mitochondrial ISC system > transfer phase (10):
Psat6g128200 Psat4g110960 Psat7g103280 Psat6g056240 Psat6g013760 Psat1g081320 Psat6g239000 Psat5g109880 Psat2g142840 Psat1g212880

Coenzyme metabolism > iron-sulfur cluster assembly machinery > mitochondrial ISC system > export machinery (4):
Psat4g180760, Psat7g087120, Psat2g050120, Psat6g139520
